EMBL GEMs Mycobacterium simiae MO323: Pyruvate metabolism
Organism: Mycobacterium simiae MO323
14 reactions and 18 genes.
The model file names no subsystems; reactions are grouped by the subsystem or pathway that their identifiers have in BiGG, VMH, KEGG or MetaCyc, so a group may be only a fragment of its pathway.

reaction | equation | compartment | EC | gene rule | PMID
Acetate kinase | Acetate + ATP ⇌ Acetyl phosphate + ADP | cytosol | 2.7.2.15 | WP_061558148.1 | -
Phosphotransacetylase | Acetyl-CoA + Phosphate ⇌ Acetyl phosphate + CoA | cytosol | 2.3.1.8 | WP_061560135.1 | -
Acetyl-CoA synthetase | Acetate + ATP + CoA → Acetyl-CoA + AMP + Diphosphate | cytosol | 6.2.1.1 | WP_061557427.1 | -
Acetaldehyde dehydrogenase (acetylating) | Acetaldehyde + CoA + NAD+ ⇌ Acetyl-CoA + H+ + NADH | cytosol | 1.2.1.10 | WP_061557330.1 or WP_061558801.1 | -
Acetaldehyde dehydrogenase | Acetyl-CoA + 2 H+ + 2 NADH → CoA + Ethanol + 2 NAD+ | cytosol | - | WP_061558801.1 | -
Alcohol dehydrogenase (ethanol) | Ethanol + NAD+ ⇌ Acetaldehyde + H+ + NADH | cytosol | 1.1.1.71 | WP_061555778.1 or WP_061556019.1 or WP_061556453.1 or WP_061557261.1 or WP_061557903.1 or WP_061558794.1 or WP_061558801.1 or WP_061559656.1 | -
Alcohol dehydrogenase  reverse rxn  acetaldehyde   ethanol | Acetaldehyde + H+ + NADH → Ethanol + NAD+ | cytosol | 1.1.1.71 | WP_061558801.1 or WP_061559656.1 | -
Aldose reductase (acetol) | Acetol + H+ + NADPH → (S)-Propane-1,2-diol + NADP+ | cytosol | - | - | -
(S)-Malate:(acceptor) oxidoreductase | FAD + L-Malate → FADH2 + Oxaloacetate | cytosol | 1.1.5.4 | WP_082811543.1 | -
D-Lactaldehyde NAD+ oxidoreductase (glutathione-formylating) | Reduced glutathione + D-Lactaldehyde + NAD+ ⇌ H+ + (R)-S-Lactoylglutathione + NADH | cytosol | - | WP_061556019.1 or WP_061556131.1 | -
L LACD | L-Lactate + 2 Ferricytochrome c → Pyruvate + 2 Ferrocytochrome c C42H53FeN8O6S2 | cytosol | - | WP_061558326.1 | -
Pyruvate flavodoxin oxidoreductase | CoA + H+ + Pyruvate + Flavodoxin (oxidized) - obsolete → Acetyl-CoA + CO2 + Flavodoxin (reduced) - obsolete | cytosol | 1.2.7.-, 1.2.7.1 | WP_061558935.1 and WP_082811032.1 | -
Pyruvate Oxidase (2) | H+ + H2O + 1.5 O2 + Phosphate + Pyruvate → Acetyl phosphate + CO2 + 2 Hydrogen peroxide | cytosol | - | WP_061558621.1 | -
Pyruvate decarboxylase | H+ + Pyruvate → Acetaldehyde + CO2 | cytosol | 4.1.1.1 | WP_061556019.1 | -

Genes: WP_061557330.1, WP_061558801.1, WP_061558148.1, WP_061557427.1, WP_061559656.1, WP_061555778.1, WP_061556019.1, WP_061556453.1, WP_061557261.1, WP_061557903.1, WP_061558794.1, WP_082811543.1, WP_061556131.1, WP_061558326.1, WP_061558935.1, WP_082811032.1, WP_061558621.1, WP_061560135.1